Regulon: Ciclev10015908m.g targets
Species: Citrus clementina
Database: PlantRegMap
Method: promoter scan with the factor's binding motif, no further support

Genes with the motif in their promoter (259):
Ciclev10000036m.g, Ciclev10000351m.g, Ciclev10000372m.g, Ciclev10000379m.g, Ciclev10000430m.g, Ciclev10000439m.g, Ciclev10000558m.g, Ciclev10000739m.g, Ciclev10000794m.g, Ciclev10000871m.g, Ciclev10000924m.g, Ciclev10000948m.g, Ciclev10001450m.g, Ciclev10001505m.g, Ciclev10001823m.g, Ciclev10002129m.g, Ciclev10002223m.g, Ciclev10002361m.g, Ciclev10002367m.g, Ciclev10002801m.g, Ciclev10003049m.g, Ciclev10003230m.g, Ciclev10003418m.g, Ciclev10003448m.g, Ciclev10003684m.g,
Ciclev10003710m.g, Ciclev10003715m.g, Ciclev10003815m.g, Ciclev10003852m.g, Ciclev10003913m.g, Ciclev10003984m.g, Ciclev10003995m.g, Ciclev10004039m.g, Ciclev10004154m.g, Ciclev10004325m.g, Ciclev10004387m.g, Ciclev10004414m.g, Ciclev10004570m.g, Ciclev10004596m.g, Ciclev10005005m.g, Ciclev10005384m.g, Ciclev10005568m.g, Ciclev10005578m.g, Ciclev10005673m.g, Ciclev10006337m.g, Ciclev10006343m.g, Ciclev10006484m.g, Ciclev10006523m.g, Ciclev10006549m.g, Ciclev10006908m.g,
Ciclev10007141m.g, Ciclev10007288m.g, Ciclev10007294m.g, Ciclev10007321m.g, Ciclev10007408m.g, Ciclev10007452m.g, Ciclev10007706m.g, Ciclev10007732m.g, Ciclev10007821m.g, Ciclev10007927m.g, Ciclev10007999m.g, Ciclev10008870m.g, Ciclev10009206m.g, Ciclev10009524m.g, Ciclev10009739m.g, Ciclev10009866m.g, Ciclev10009871m.g, Ciclev10009900m.g, Ciclev10009944m.g, Ciclev10010134m.g, Ciclev10010262m.g, Ciclev10010495m.g, Ciclev10010606m.g, Ciclev10010664m.g, Ciclev10010795m.g,
Ciclev10010832m.g, Ciclev10010916m.g, Ciclev10011055m.g, Ciclev10011114m.g, Ciclev10011708m.g, Ciclev10011929m.g, Ciclev10012199m.g, Ciclev10012547m.g, Ciclev10012590m.g, Ciclev10012618m.g, Ciclev10012818m.g, Ciclev10013200m.g, Ciclev10013304m.g, Ciclev10013374m.g, Ciclev10013403m.g, Ciclev10013573m.g, Ciclev10013609m.g, Ciclev10013632m.g, Ciclev10013733m.g, Ciclev10013734m.g, Ciclev10013784m.g, Ciclev10013897m.g, Ciclev10013959m.g, Ciclev10014053m.g, Ciclev10014100m.g,
Ciclev10014413m.g, Ciclev10014437m.g, Ciclev10014631m.g, Ciclev10014787m.g, Ciclev10014915m.g, Ciclev10014949m.g, Ciclev10014984m.g, Ciclev10015162m.g, Ciclev10015268m.g, Ciclev10015305m.g, Ciclev10015466m.g, Ciclev10015510m.g, Ciclev10016162m.g, Ciclev10016178m.g, Ciclev10016356m.g, Ciclev10016567m.g, Ciclev10016873m.g, Ciclev10017032m.g, Ciclev10017215m.g, Ciclev10017346m.g, Ciclev10017355m.g, Ciclev10017946m.g, Ciclev10017968m.g, Ciclev10018018m.g, Ciclev10018262m.g,
Ciclev10018341m.g, Ciclev10018523m.g, Ciclev10018542m.g, Ciclev10018545m.g, Ciclev10018649m.g, Ciclev10018651m.g, Ciclev10018812m.g, Ciclev10018836m.g, Ciclev10018864m.g, Ciclev10018944m.g, Ciclev10019041m.g, Ciclev10019371m.g, Ciclev10019421m.g, Ciclev10019472m.g, Ciclev10019820m.g, Ciclev10020055m.g, Ciclev10020269m.g, Ciclev10020358m.g, Ciclev10020365m.g, Ciclev10020640m.g, Ciclev10020776m.g, Ciclev10020896m.g, Ciclev10020902m.g, Ciclev10020909m.g, Ciclev10021037m.g,
Ciclev10021281m.g, Ciclev10021399m.g, Ciclev10021422m.g, Ciclev10021441m.g, Ciclev10021722m.g, Ciclev10021940m.g, Ciclev10022085m.g, Ciclev10022115m.g, Ciclev10022509m.g, Ciclev10022720m.g, Ciclev10023073m.g, Ciclev10023123m.g, Ciclev10023187m.g, Ciclev10023273m.g, Ciclev10023351m.g, Ciclev10023536m.g, Ciclev10023687m.g, Ciclev10023690m.g, Ciclev10023736m.g, Ciclev10023756m.g, Ciclev10023838m.g, Ciclev10023848m.g, Ciclev10023923m.g, Ciclev10023935m.g, Ciclev10024031m.g,
Ciclev10024191m.g, Ciclev10024198m.g, Ciclev10024314m.g, Ciclev10024362m.g, Ciclev10024411m.g, Ciclev10024525m.g, Ciclev10024770m.g, Ciclev10025762m.g, Ciclev10025861m.g, Ciclev10025963m.g, Ciclev10025993m.g, Ciclev10026008m.g, Ciclev10026225m.g, Ciclev10026522m.g, Ciclev10026723m.g, Ciclev10026966m.g, Ciclev10026977m.g, Ciclev10027097m.g, Ciclev10027169m.g, Ciclev10027205m.g, Ciclev10027379m.g, Ciclev10027387m.g, Ciclev10027483m.g, Ciclev10027550m.g, Ciclev10027569m.g,
Ciclev10027619m.g, Ciclev10027808m.g, Ciclev10028238m.g, Ciclev10028243m.g, Ciclev10028378m.g, Ciclev10028595m.g, Ciclev10028614m.g, Ciclev10028922m.g, Ciclev10028985m.g, Ciclev10029012m.g, Ciclev10029808m.g, Ciclev10029831m.g, Ciclev10029958m.g, Ciclev10030044m.g, Ciclev10030093m.g, Ciclev10030225m.g, Ciclev10030285m.g, Ciclev10030447m.g, Ciclev10030487m.g, Ciclev10030516m.g, Ciclev10030538m.g, Ciclev10030577m.g, Ciclev10030703m.g, Ciclev10030731m.g, Ciclev10030762m.g,
Ciclev10030784m.g, Ciclev10030813m.g, Ciclev10030824m.g, Ciclev10030859m.g, Ciclev10030897m.g, Ciclev10030927m.g, Ciclev10031015m.g, Ciclev10031068m.g, Ciclev10031135m.g, Ciclev10031168m.g, Ciclev10031422m.g, Ciclev10031455m.g, Ciclev10031680m.g, Ciclev10031891m.g, Ciclev10032222m.g, Ciclev10032828m.g, Ciclev10032840m.g, Ciclev10032867m.g, Ciclev10033190m.g, Ciclev10033346m.g, Ciclev10033427m.g, Ciclev10033436m.g, Ciclev10033526m.g, Ciclev10033536m.g, Ciclev10033541m.g,
Ciclev10033638m.g, Ciclev10033718m.g, Ciclev10033719m.g, Ciclev10033731m.g, Ciclev10033790m.g, Ciclev10033821m.g, Ciclev10033914m.g, Ciclev10033957m.g, Ciclev10033966m.g
